XMP biosynthesis via de novo pathway in Helicobacter felis ATCC 49179

Class: Purine metabolism. Proteins placed by automatic annotation (unreviewed entries).

Sub-pathway: XMP from IMP
Step 1 of 1: IMP dehydrogenase (EC 1.1.1.205). Genes: guaB (Hfelis_07500, E7ABF5)
  IMP + NAD(+) + H2O = XMP + NADH + H(+) [RHEA:11708]
